Pathway: D-Amino acid metabolism - Arthrobacter zhaoxinii
KEGG pathway azx00470
Organism: Arthrobacter zhaoxinii (Prokaryotes > Bacteria > Actinomycetota > Arthrobacter)
Genes are placed on KEGG's reference pathway by orthology. The organism may not use every step.
Class: Metabolism > Metabolism of other amino acids

[Reactions]
  D-Arginine => 5-Guanidino-2-oxopentanoate. D-Arginine + Acceptor + H2O <=> 5-Guanidino-2-oxopentanoate + Ammonia + Reduced acceptor (R11018, EC 1.4.99.6). Catalysed by D-arginine dehydrogenase: N2K95_05065.
  D-Arginine => D-Ornithine. D-Arginine + H2O <=> D-Ornithine + Urea (R02458, EC 3.5.3.10). Catalysed by guanidinobutyrase / D-arginase: speB (N2K95_03015).
  L-Alanine <=> D-Alanine (R00401, EC 5.1.1.1). Catalysed by alanine racemase: alr (N2K95_12450).
  D-Alanine => D-Alanyl-D-alanine. ATP + 2 D-Alanine <=> ADP + Orthophosphate + D-Alanyl-D-alanine (R01150, EC 6.3.2.4). Catalysed by D-alanine-D-alanine ligase: N2K95_10585.
  D-Glutamine => D-Glutamate. D-Glutamine + H2O <=> D-Glutamate + Ammonia (R01579, EC 3.5.1.2). Catalysed by glutaminase: glsA (N2K95_03880), glsA (N2K95_08110); phosphoribosylformylglycinamidine synthase subunit PurQ / glutaminase: purQ (N2K95_01010).
  D-Glutamate => UDP-N-acetylmuramoyl-L-alanyl-D-glutamate. ATP + UDP-N-acetylmuramoyl-L-alanine + D-Glutamate <=> ADP + Orthophosphate + UDP-N-acetylmuramoyl-L-alanyl-D-glutamate (R02783, EC 6.3.2.9). Catalysed by UDP-N-acetylmuramoylalanine--D-glutamate ligase: murD (N2K95_06230).
  L-Glutamate <=> D-Glutamate (R00260, EC 5.1.1.3). Catalysed by glutamate racemase: murI (N2K95_10955).
  LL-2,6-Diaminoheptanedioate <=> meso-2,6-Diaminoheptanedioate (R02735, EC 5.1.1.7). Catalysed by diaminopimelate epimerase: dapF (N2K95_05680).
  meso-2,6-Diaminoheptanedioate => L-Lysine. meso-2,6-Diaminoheptanedioate <=> L-Lysine + CO2 (R00451, EC 4.1.1.20). Catalysed by diaminopimelate decarboxylase: lysA (N2K95_11155).
